L-alanine degradation via dehydrogenase pathway in Paenibacillus borealis

Class: Amino-acid degradation. Proteins placed by automatic annotation (unreviewed entries).

Sub-pathway: NH(3) and pyruvate from L-alanine
Step 1 of 1: alanine dehydrogenase (EC 1.4.1.1). Genes: PBOR_01325 (A0A089L6M4), PBOR_06825 (A0A089MJC6)
  L-alanine + NAD(+) + H2O = pyruvate + NH4(+) + NADH + H(+) [RHEA:18405]
